EMBL GEMs Kingella kingae Vir5453: Murein Biosynthesis
Organism: Kingella kingae Vir5453
12 reactions and 6 genes.
The model file names no subsystems; reactions are grouped by the subsystem or pathway that their identifiers have in BiGG, VMH, KEGG or MetaCyc, so a group may be only a fragment of its pathway.

1. Murein D,D-carboxypeptidase (murein5p3p) (periplasm) (MDDCP5pp), EC 3.4.16.4
   H2O + Two linked disacharide pentapeptide and tripeptide murein units (uncrosslinked, middle of chain) => D-Alanine + Two linked disacharide tetrapeptide and tripeptide murein units (uncrosslinked, middle of chain)  (periplasm)
   Genes: WP_043903121.1

2. Murein L,D-carboxypeptidase (murein4p3p) (periplasm) (MLDCP2Bpp), EC 3.4.17.13
   H2O + Two linked disacharide tetrapeptide and tripeptide murein units (uncrosslinked, middle of chain) => D-Alanine + Two linked disacharide tripeptide murein units (uncrosslinked, middle of chain)  (periplasm)

3. Murein polymerizing transglycosylase (MPTG)
   2 Undecaprenyl-diphospho-N-acetylmuramoyl-(N-acetylglucosamine)-L-ala-D-glu-meso-2,6-diaminopimeloyl-D-ala-D-ala [cytosol] => 2 H+ [cytosol] + 2 Undecaprenyl diphosphate [cytosol] + Two linked disacharide pentapeptide murein units (uncrosslinked, middle of chain) [periplasm]
   Genes: mtgA [WP_003784990_1] or WP_038303710.1 or (WP_038303710.1 and WP_038316685.1)

4. Murein crosslinking transpeptidase 1A:(A2pm->D-ala) (periplasm) (MCTP1App)
   Two linked disacharide pentapeptide murein units (uncrosslinked, middle of chain) => D-Alanine + Two disacharide linked murein units, pentapeptide crosslinked tetrapeptide (A2pm->D-ala) (middle of chain)  (periplasm)
   Genes: WP_038303710.1 or WP_043903217.1 or WP_048947549.1

5. Murein D,D-carboxypeptidase (murein5px4p) (periplasm) (MDDCP1pp), EC 3.4.16.4
   H2O + Two disacharide linked murein units, pentapeptide crosslinked tetrapeptide (A2pm->D-ala) (middle of chain) => D-Alanine + Two disacharide linked murein units, tetrapeptide corsslinked tetrapeptide (A2pm->D-ala) (middle of chain)  (periplasm)
   Genes: WP_043903121.1

6. Murein crosslinking transpeptidase 1B:(A2pm->A2pm) (periplasm) (MCTP1Bpp)
   Two linked disacharide pentapeptide murein units (uncrosslinked, middle of chain) => D-Alanyl-D-alanine + Two disacharide linked murein units, pentapeptide corsslinked tripeptide (A2pm->A2pm) (middle of chain)  (periplasm)
   Genes: WP_038303710.1

7. Murein D,D-carboxypeptidase (murein5p5p) (periplasm) (MDDCP3pp), EC 3.4.16.4
   H2O + Two linked disacharide pentapeptide murein units (uncrosslinked, middle of chain) => D-Alanine + Two linked disacharide pentapeptide and tetrapeptide murein units (uncrosslinked, middle of chain)  (periplasm)
   Genes: WP_043903121.1

8. Murein D,D-carboxypeptidase (murein5p4p) (periplasm) (MDDCP4pp), EC 3.4.16.4
   H2O + Two linked disacharide pentapeptide and tetrapeptide murein units (uncrosslinked, middle of chain) => D-Alanine + Two linked disacharide tetrapeptide murein units (uncrosslinked, middle of chain)  (periplasm)
   Genes: WP_043903121.1

9. Murein L,D-carboxypeptidase (murein4p4p) (periplasm) (MLDCP1Bpp), EC 3.4.17.13
   H2O + Two linked disacharide tetrapeptide murein units (uncrosslinked, middle of chain) => D-Alanine + Two linked disacharide tetrapeptide and tripeptide murein units (uncrosslinked, middle of chain)  (periplasm)

10. Murein polymerizing transglycosylase 2 (three linked units) (MPTG2)
   Undecaprenyl-diphospho-N-acetylmuramoyl-(N-acetylglucosamine)-L-ala-D-glu-meso-2,6-diaminopimeloyl-D-ala-D-ala [cytosol] + Two linked disacharide pentapeptide murein units (uncrosslinked, middle of chain) [periplasm] => H+ [cytosol] + Undecaprenyl diphosphate [cytosol] + Three linked disacharide pentapeptide murein units (uncrosslinked, middle of chain) [periplasm]
   Genes: mtgA [WP_003784990_1] or WP_038303710.1 or (WP_038303710.1 and WP_038316685.1)

11. Murein crosslinking transpeptidase 1A:(A2pm->D-ala) (periplasm) (MCTP2App)
   Three linked disacharide pentapeptide murein units (uncrosslinked, middle of chain) => 2 D-Alanine + Three disacharide linked murein units (pentapeptide crosslinked tetrapeptide (A2pm->D-ala) tetrapeptide corsslinked tetrapeptide (A2pm->D-ala)) (middle of chain)  (periplasm)
   Genes: WP_038303710.1 or WP_043903217.1 or WP_048947549.1

12. Murein D,D-carboxypeptidase (murein5px4px4p) (periplasm) (MDDCP2pp), EC 3.4.16.4
   H2O + Three disacharide linked murein units (pentapeptide crosslinked tetrapeptide (A2pm->D-ala) tetrapeptide corsslinked tetrapeptide (A2pm->D-ala)) (middle of chain) => D-Alanine + Three disacharide linked murein units (tetrapeptide crosslinked tetrapeptide (A2pm->D-ala) & tetrapeptide corsslinked tetrapeptide (A2pm->D-ala)) (middle of chain)  (periplasm)
   Genes: WP_043903121.1